Tetrahydrofolate biosynthesis in Helicobacter felis ATCC 49179

Class: Cofactor biosynthesis. Proteins placed by automatic annotation (unreviewed entries).

Sub-pathway: 7,8-dihydrofolate from 2-amino-4-hydroxy-6-hydroxymethyl-7,8-dihydropteridine diphosphate and 4-aminobenzoate
Step 2 of 2: tetrahydrofolate synthase (EC 6.3.2.17); dihydrofolate synthase (EC 6.3.2.12). Genes: folC (Hfelis_04820, E7A9T8)
  (6S)-5,6,7,8-tetrahydrofolyl-(gamma-L-Glu)(n) + L-glutamate + ATP = (6S)-5,6,7,8-tetrahydrofolyl-(gamma-L-Glu)(n+1) + ADP + phosphate + H(+) [RHEA:10580]
  7,8-dihydropteroate + L-glutamate + ATP = 7,8-dihydrofolate + ADP + phosphate + H(+) [RHEA:23584]
  (6R)-5,10-methylenetetrahydrofolyl-(gamma-L-Glu)(n) + L-glutamate + ATP = (6R)-5,10-methylenetetrahydrofolyl-(gamma-L-Glu)(n+1) + ADP + phosphate + H(+) [RHEA:51912]
  10-formyltetrahydrofolyl-(gamma-L-Glu)(n) + L-glutamate + ATP = 10-formyltetrahydrofolyl-(gamma-L-Glu)(n+1) + ADP + phosphate + H(+) [RHEA:51904]

Not placed at a step:
Other members. Genes: Hfelis_13840 (E7AA95)
